Xylan Metabolism in Frankia elaeagni BMG5 12
Subsystem of EMBL GEMs Frankia elaeagni BMG5 12, a genome-scale metabolic model of Frankia elaeagni BMG5 12. It holds 4 reactions and 1 gene.
The model file names no subsystems; reactions are grouped by the subsystem or pathway that their identifiers have in BiGG, VMH, KEGG or MetaCyc, so a group may be only a fragment of its pathway.

reaction | equation | compartment | EC | gene rule | PMID
Alpha-glucuronidase, de-branching xylan | H2O + Xylan (4 backbone units, 1 glcur side chain) <=> D-Glucuronate + Xylotetraose | cytosol | - | - | -
Exo-xylosidase | 3 H2O + Xylotetraose <=> 4 D-Xylose | cytosol | - | WP_018636542.1 | -
Exo-xylosidase | 2 H2O + Xylotriose <=> 3 D-Xylose | cytosol | - | WP_018636542.1 | -
Exo-xylosidase | H2O + Xylobiose <=> 2 D-Xylose | cytosol | - | WP_018636542.1 | -